Organism: Arabidopsis thaliana
Source: MapMan bin assignment (MapMan store resource 532)

Genes assigned to this bin (1):
- AT2G26500 (cytochrome b6f complex subunit (petM))

MapMan bin: Photosynthesis > photophosphorylation > cytochrome b6/f complex > component PetM/VII
Identifier: 1.1.2.7
Parent bin: Photosynthesis > photophosphorylation > cytochrome b6/f complex
